# Glycerolipid metabolism - Simplicispira suum
KEGG pathway simp00561
Organism: Simplicispira suum (Prokaryotes > Bacteria > Betaproteobacteria > Simplicispira)
Genes are placed on KEGG's reference pathway by orthology. The organism may not use every step.
Class: Metabolism > Lipid metabolism

[Acylglycerol degradation (module M00098, partly present)]
1) Triacylglycerol => 1,2-Diacyl-sn-glycerol. Triacylglycerol + H2O <=> 1,2-Diacyl-sn-glycerol + Fatty acid (R02250, EC 3.1.1.3). Catalysed by triacylglycerol lipase: C6571_09870.
2) 1,2-Diacyl-sn-glycerol => 1-Acylglycerol. 1,2-Diacyl-sn-glycerol + H2O <=> 1-Acylglycerol + Fatty acid (R02687, EC 3.1.1.3). Catalysed by triacylglycerol lipase: C6571_09870.
3) 1-Acylglycerol => Glycerol. Reaction R01351. No gene is listed for this step.

[Further reactions]
1,2-Diacyl-sn-glycerol => Triacylglycerol. Triacylglycerol + CoA <=> 1,2-Diacyl-sn-glycerol + Acyl-CoA (R02251, EC 2.3.1.20). Catalysed by wax synthase / diacylglycerol O-acyltransferase: C6571_09345, C6571_17755.
Glycerol => sn-Glycerol 3-phosphate. ATP + Glycerol <=> ADP + sn-Glycerol 3-phosphate (R00847, EC 2.7.1.30). Catalysed by glycerol kinase: glpK (C6571_05455).
Acyl phosphate + sn-Glycerol 3-phosphate => 1-Acyl-sn-glycerol 3-phosphate. Acyl phosphate + sn-Glycerol 3-phosphate <=> 1-Acyl-sn-glycerol 3-phosphate + Orthophosphate (R12241, EC 2.3.1.275). Catalysed by acyl phosphate:glycerol-3-phosphate acyltransferase: C6571_00970.
1,2-Diacyl-sn-glycerol => Phosphatidate. ATP + 1,2-Diacyl-sn-glycerol <=> ADP + Phosphatidate (R02240, EC 2.7.1.107). Catalysed by diacylglycerol kinase (ATP): C6571_00200.
D-Glyceraldehyde <=> D-Glycerate. D-Glyceraldehyde + NAD+ + H2O <=> D-Glycerate + NADH + H+ (R01752, EC 1.2.1.3). Catalysed by aldehyde dehydrogenase (NAD+): C6571_00860.
D-Glycerate => 2-Phospho-D-glycerate. D-Glycerate + ATP <=> 2-Phospho-D-glycerate + ADP (R08572, EC 2.7.1.165). Catalysed by glycerate 2-kinase: C6571_15385.
Acyl-[acyl-carrier protein] => Acyl phosphate. Acyl-[acyl-carrier protein] + Orthophosphate <=> Acyl phosphate + Acyl-carrier protein (R12240, EC 2.3.1.274). Catalysed by phosphate acyltransferase: C6571_03005.
